Organism: Tessaracoccus bendigoensis DSM 12906. Proteins placed by automatic annotation (unreviewed entries).

Sub-pathway: protein N(6)-(lipoyl)lysine from octanoyl-[acyl-carrier-protein]
Step 1 of 2: lipoyl(octanoyl) transferase (EC 2.3.1.181). Genes: lipB (SAMN02745244_00302, A0A1M6AW58)
  octanoyl-[ACP] + L-lysyl-[protein] = N(6)-octanoyl-L-lysyl-[protein] + holo-[ACP] + H(+) [RHEA:17665]
Step 2 of 2: lipoyl synthase (EC 2.8.1.8). Genes: lipA (SAMN02745244_00303, A0A1M6AWY1)
  [[Fe-S] cluster scaffold protein carrying a second [4Fe-4S](2+) cluster] + N(6)-octanoyl-L-lysyl-[protein] + 2 oxidized [2Fe-2S]-[ferredoxin] + 2 S-adenosyl-L-methionine + 4 H(+) = [[Fe-S] cluster scaffold protein] + N(6)-[(R)-dihydrolipoyl]-L-lysyl-[protein] + 4 Fe(3+) + 2 hydrogen sulfide + 2 5'-deoxyadenosine + 2 L-methionine + 2 reduced [2Fe-2S]-[ferredoxin] [RHEA:16585]

Pathway: protein lipoylation via endogenous pathway (protein modification) in Tessaracoccus bendigoensis DSM 12906.
